Thiamine diphosphate biosynthesis in Geodermatophilus sabuli

Class: Cofactor biosynthesis. Proteins placed by automatic annotation (unreviewed entries).

Sub-pathway: 4-amino-2-methyl-5-diphosphomethylpyrimidine from 5-amino-1-(5-phospho-D-ribosyl)imidazole
Step 2 of 3: hydroxymethylpyrimidine kinase (EC 2.7.1.49); phosphooxymethylpyrimidine kinase (EC 2.7.4.7). Genes: SAMN06893097_107226 (A0A285EEL3), thiD (GCU56_19710, A0A7K3W893)
  4-amino-5-hydroxymethyl-2-methylpyrimidine + ATP = 4-amino-2-methyl-5-(phosphooxymethyl)pyrimidine + ADP + H(+) [RHEA:23096]
  4-amino-2-methyl-5-(phosphooxymethyl)pyrimidine + ATP = 4-amino-2-methyl-5-(diphosphooxymethyl)pyrimidine + ADP [RHEA:19893]

Sub-pathway: 4-methyl-5-(2-phosphoethyl)-thiazole from 5-(2-hydroxyethyl)-4-methylthiazole
Step 1 of 1: hydroxyethylthiazole kinase (EC 2.7.1.50). Genes: thiM (SAMN06893097_107228, A0A285EHB4), thiM (GCU56_19720, A0A7K3W5E2)
  5-(2-hydroxyethyl)-4-methylthiazole + ATP = 4-methyl-5-(2-phosphooxyethyl)-thiazole + ADP + H(+) [RHEA:24212]

Sub-pathway: thiamine phosphate from 4-amino-2-methyl-5-diphosphomethylpyrimidine and 4-methyl-5-(2-phosphoethyl)-thiazole
Step 1 of 1: thiamine phosphate synthase (EC 2.5.1.3). Genes: thiE (GCU56_19740, A0A7K3W6T5)
  4-methyl-5-(2-phosphooxyethyl)-thiazole + 4-amino-2-methyl-5-(diphosphooxymethyl)pyrimidine + H(+) = thiamine phosphate + diphosphate [RHEA:22328]
  2-[(2R,5Z)-2-carboxy-4-methylthiazol-5(2H)-ylidene]ethyl phosphate + 4-amino-2-methyl-5-(diphosphooxymethyl)pyrimidine + 2 H(+) = thiamine phosphate + CO2 + diphosphate [RHEA:47844]
  2-(2-carboxy-4-methylthiazol-5-yl)ethyl phosphate + 4-amino-2-methyl-5-(diphosphooxymethyl)pyrimidine + 2 H(+) = thiamine phosphate + CO2 + diphosphate [RHEA:47848]
Step 1 of 1: thiamine phosphate synthase (EC 2.5.1.3). Genes: thiE (GCU56_19715, A0A7K3W5U7)
  4-methyl-5-(2-phosphooxyethyl)-thiazole + 4-amino-2-methyl-5-(diphosphooxymethyl)pyrimidine + H(+) = thiamine phosphate + diphosphate [RHEA:22328]
  2-(2-carboxy-4-methylthiazol-5-yl)ethyl phosphate + 4-amino-2-methyl-5-(diphosphooxymethyl)pyrimidine + 2 H(+) = thiamine phosphate + CO2 + diphosphate [RHEA:47848]
  2-[(2R,5Z)-2-carboxy-4-methylthiazol-5(2H)-ylidene]ethyl phosphate + 4-amino-2-methyl-5-(diphosphooxymethyl)pyrimidine + 2 H(+) = thiamine phosphate + CO2 + diphosphate [RHEA:47844]
Step 1 of 1: thiamine phosphate synthase (EC 2.5.1.3). Genes: thiE (SAMN06893097_107227, A0A285EFE5)
  2-[(2R,5Z)-2-carboxy-4-methylthiazol-5(2H)-ylidene]ethyl phosphate + 4-amino-2-methyl-5-(diphosphooxymethyl)pyrimidine + 2 H(+) = thiamine phosphate + CO2 + diphosphate [RHEA:47844]
  2-(2-carboxy-4-methylthiazol-5-yl)ethyl phosphate + 4-amino-2-methyl-5-(diphosphooxymethyl)pyrimidine + 2 H(+) = thiamine phosphate + CO2 + diphosphate [RHEA:47848]
  4-methyl-5-(2-phosphooxyethyl)-thiazole + 4-amino-2-methyl-5-(diphosphooxymethyl)pyrimidine + H(+) = thiamine phosphate + diphosphate [RHEA:22328]

Sub-pathway: thiamine diphosphate from thiamine phosphate
Step 1 of 1: thiamine-phosphate kinase (EC 2.7.4.16). Genes: thiL (SAMN06893097_11340, A0A285EII6), thiL (GCU56_06380, A0A7K3W0R3)
  thiamine phosphate + ATP = thiamine diphosphate + ADP [RHEA:15913]

Not placed at a step:
Member: glycine oxidase (EC 1.4.3.19). Genes: thiO (GCU56_19745, A0A7K3W7A5)
  glycine + O2 + H2O = glyoxylate + H2O2 + NH4(+) [RHEA:11532]
Member: thiazole synthase (EC 2.8.1.10). Genes: thiG (GCU56_19755, A0A7K3W5F8)
  [ThiS sulfur-carrier protein]-C-terminal-Gly-aminoethanethioate + 2-iminoacetate + 1-deoxy-D-xylulose 5-phosphate = [ThiS sulfur-carrier protein]-C-terminal Gly-Gly + 2-[(2R,5Z)-2-carboxy-4-methylthiazol-5(2H)-ylidene]ethyl phosphate + 2 H2O + H(+) [RHEA:26297]
Member: aminopyrimidine aminohydrolase (EC 3.5.99.2). Genes: GCU56_19730 (A0A7K3W5Q3)
  4-amino-5-aminomethyl-2-methylpyrimidine + H2O = 4-amino-5-hydroxymethyl-2-methylpyrimidine + NH4(+) [RHEA:31799]
  thiamine + H2O = 5-(2-hydroxyethyl)-4-methylthiazole + 4-amino-5-hydroxymethyl-2-methylpyrimidine + H(+) [RHEA:17509]
